Organism: Nibricoccus aquaticus HZ-65, genome GCF_002310495.1 (Verrucomicrobiota); 2 of 9 orthologous groups of one pathway present.

- AarF, Probable protein kinase of UbiI (COG0661): CMV30_RS10535 (WP_096055987.1, 558 aa)
- UbiG, 2-polyprenyl-6-hydroxyphenol methylase (COG2227; EC 2.1.1.222): CMV30_RS07315 (WP_217494471.1, 201 aa), CMV30_RS10485 (WP_096055978.1, 280 aa), CMV30_RS13695 (WP_096056563.1, 260 aa), CMV30_RS14925 (WP_175414899.1, 292 aa), CMV30_RS18065 (WP_096057329.1, 222 aa)
Not found in this genome: UbiC (COG3161), UbiA (COG0382), UbiD (COG0043), UbiX (COG0163), UbiH (COG0654), COQ7 (COG2941), COQ4 (COG5031)

Pathway or system: Ubiquinone biosynthesis.
